Metabolic network rhea_FLAPJ of Flavobacterium psychrophilum (strain ATCC 49511 / DSM 21280 / CIP 103535 / JIP02/86): one group of reactions.

- H(+) (translocated) <=> H(+) [generic compartment 1]

Group: reactions without an EC number
